Clusters of the STRING functional association network
Organism: Rhodotorula graminis WP1
Each line gives the genes, then the name.

RHOBADRAFT_38864, RHOBADRAFT_18165, RHOBADRAFT_55456, RHOBADRAFT_31870, RHOBADRAFT_31729, RHOBADRAFT_36073, RHOBADRAFT_65076, RHOBADRAFT_51793, RHOBADRAFT_51426, RHOBADRAFT_34265 -> TP53 Regulates Transcription of Cell Cycle Genes
RHOBADRAFT_31870, RHOBADRAFT_31729, RHOBADRAFT_36073, RHOBADRAFT_51426, RHOBADRAFT_34265 -> CCR4-NOT core complex
RHOBADRAFT_56565, RHOBADRAFT_55459, RHOBADRAFT_45547, RHOBADRAFT_55411, RHOBADRAFT_38795, RHOBADRAFT_54168, RHOBADRAFT_44589, RHOBADRAFT_66340, RHOBADRAFT_21697, RHOBADRAFT_36372, RHOBADRAFT_51483, LSM1, RHOBADRAFT_22931, RHOBADRAFT_49364, RHOBADRAFT_10795 -> Mixed, incl. Methylguanosine-cap decapping, and Coenzyme A pyrophosphatase
RHOBADRAFT_56565, RHOBADRAFT_55459, RHOBADRAFT_45547, RHOBADRAFT_55411, RHOBADRAFT_38795, RHOBADRAFT_21697, RHOBADRAFT_36372, LSM1, RHOBADRAFT_22931, RHOBADRAFT_10795 -> Methylguanosine-cap decapping, and Stress granule assembly
RHOBADRAFT_56565, RHOBADRAFT_55459, RHOBADRAFT_45547, RHOBADRAFT_38795, RHOBADRAFT_36372 -> Deadenylation-independent decapping of nuclear-transcribed mRNA
RHOBADRAFT_5062, RHOBADRAFT_50250, RHOBADRAFT_48765, RHOBADRAFT_54400, RHOBADRAFT_50004, RHOBADRAFT_46493, RHOBADRAFT_38314, RHOBADRAFT_53814, A0A194S4E8, RHOBADRAFT_53414, RHOBADRAFT_52348, RHOBADRAFT_52091, RHOBADRAFT_52162, RHOBADRAFT_50714, RHOBADRAFT_51068, RHOBADRAFT_64466, RHOBADRAFT_33227, RHOBADRAFT_51392 -> RMTs methylate histone arginines, and DEK, C-terminal
RHOBADRAFT_1624, RHOBADRAFT_55453, RHOBADRAFT_53227, RHOBADRAFT_52868, RHOBADRAFT_52441, RHOBADRAFT_10101, RHOBADRAFT_50445, RHOBADRAFT_51112 -> Mixed, incl. Regulation of ER to Golgi vesicle-mediated transport, and GSKIP domain
RHOBADRAFT_55853, RHOBADRAFT_55652, RHOBADRAFT_54728, RHOBADRAFT_54578, RHOBADRAFT_29596, RHOBADRAFT_28975, RHOBADRAFT_54687, RHOBADRAFT_54701, RHOBADRAFT_55352, RHOBADRAFT_45727, RHOBADRAFT_54559, RHOBADRAFT_30462, RHOBADRAFT_55850, RHOBADRAFT_48841, RHOBADRAFT_56521, RHOBADRAFT_47145, RHOBADRAFT_56510, RHOBADRAFT_18684, RHOBADRAFT_45128, RHOBADRAFT_55771, RHOBADRAFT_45330, RHOBADRAFT_54084, RHOBADRAFT_31946, RHOBADRAFT_37592, RHOBADRAFT_54388, RHOBADRAFT_53974, RHOBADRAFT_53292, RHOBADRAFT_44032, RHOBADRAFT_53506, RHOBADRAFT_52696, RHOBADRAFT_25845, RHOBADRAFT_66287, RHOBADRAFT_35635, RHOBADRAFT_52247, RHOBADRAFT_52251, RHOBADRAFT_49471, RHOBADRAFT_53532, RHOBADRAFT_64594, RHOBADRAFT_51766, RHOBADRAFT_52088, RHOBADRAFT_52133, RHOBADRAFT_52148, RHOBADRAFT_52131, RHOBADRAFT_42722, RHOBADRAFT_51763, RHOBADRAFT_64340, RHOBADRAFT_52102, RHOBADRAFT_50832, RHOBADRAFT_50967, RHOBADRAFT_10799, RHOBADRAFT_50862, RHOBADRAFT_33298, RHOBADRAFT_51287, RHOBADRAFT_51011, RHOBADRAFT_51376, RHOBADRAFT_23351 -> Nuclear pore, and Importin-beta N-terminal domain
RHOBADRAFT_55853, RHOBADRAFT_55652, RHOBADRAFT_54728, RHOBADRAFT_54578, RHOBADRAFT_29596, RHOBADRAFT_28975, RHOBADRAFT_54687, RHOBADRAFT_54701, RHOBADRAFT_55352, RHOBADRAFT_30462, RHOBADRAFT_55850, RHOBADRAFT_48841, RHOBADRAFT_47145, RHOBADRAFT_56510, RHOBADRAFT_45128, RHOBADRAFT_55771, RHOBADRAFT_45330, RHOBADRAFT_54084, RHOBADRAFT_37592, RHOBADRAFT_54388, RHOBADRAFT_53292, RHOBADRAFT_44032, RHOBADRAFT_53506, RHOBADRAFT_52696, RHOBADRAFT_25845, RHOBADRAFT_66287, RHOBADRAFT_35635, RHOBADRAFT_52247, RHOBADRAFT_52251, RHOBADRAFT_53532, RHOBADRAFT_64594, RHOBADRAFT_51766, RHOBADRAFT_52088, RHOBADRAFT_52133, RHOBADRAFT_52148, RHOBADRAFT_52131, RHOBADRAFT_42722, RHOBADRAFT_64340, RHOBADRAFT_52102, RHOBADRAFT_50967, RHOBADRAFT_33298, RHOBADRAFT_51011, RHOBADRAFT_51376, RHOBADRAFT_23351 -> Nuclear pore, and Nucleocytoplasmic carrier activity
RHOBADRAFT_55853, RHOBADRAFT_55652, RHOBADRAFT_54728, RHOBADRAFT_54578, RHOBADRAFT_29596, RHOBADRAFT_28975, RHOBADRAFT_54687, RHOBADRAFT_54701, RHOBADRAFT_55352, RHOBADRAFT_30462, RHOBADRAFT_55850, RHOBADRAFT_48841, RHOBADRAFT_47145, RHOBADRAFT_56510, RHOBADRAFT_55771, RHOBADRAFT_45330, RHOBADRAFT_54084, RHOBADRAFT_54388, RHOBADRAFT_53292, RHOBADRAFT_53506, RHOBADRAFT_52696, RHOBADRAFT_25845, RHOBADRAFT_66287, RHOBADRAFT_35635, RHOBADRAFT_52251, RHOBADRAFT_64594, RHOBADRAFT_51766, RHOBADRAFT_52088, RHOBADRAFT_52133, RHOBADRAFT_52148, RHOBADRAFT_52131, RHOBADRAFT_42722, RHOBADRAFT_64340, RHOBADRAFT_52102, RHOBADRAFT_50967, RHOBADRAFT_33298, RHOBADRAFT_51011, RHOBADRAFT_51376, RHOBADRAFT_23351 -> Nuclear pore, and Nucleocytoplasmic carrier activity
RHOBADRAFT_55853, RHOBADRAFT_54578, RHOBADRAFT_29596, RHOBADRAFT_28975, RHOBADRAFT_54687, RHOBADRAFT_54701, RHOBADRAFT_55352, RHOBADRAFT_30462, RHOBADRAFT_55850, RHOBADRAFT_48841, RHOBADRAFT_47145, RHOBADRAFT_56510, RHOBADRAFT_55771, RHOBADRAFT_45330, RHOBADRAFT_54084, RHOBADRAFT_54388, RHOBADRAFT_53292, RHOBADRAFT_53506, RHOBADRAFT_52696, RHOBADRAFT_25845, RHOBADRAFT_66287, RHOBADRAFT_52251, RHOBADRAFT_64594, RHOBADRAFT_51766, RHOBADRAFT_52088, RHOBADRAFT_52148, RHOBADRAFT_52131, RHOBADRAFT_42722, RHOBADRAFT_64340, RHOBADRAFT_52102, RHOBADRAFT_50967, RHOBADRAFT_33298, RHOBADRAFT_51011, RHOBADRAFT_51376 -> SUMOylation of SUMOylation proteins, and Postmitotic nuclear pore complex (NPC) reformation
RHOBADRAFT_48765, RHOBADRAFT_54400, RHOBADRAFT_50004, RHOBADRAFT_38314, RHOBADRAFT_53814, A0A194S4E8, RHOBADRAFT_53414, RHOBADRAFT_52348, RHOBADRAFT_52091, RHOBADRAFT_52162, RHOBADRAFT_33227, RHOBADRAFT_51392 -> RMTs methylate histone arginines, and DEK, C-terminal
RHOBADRAFT_54578, RHOBADRAFT_54687, RHOBADRAFT_54701, RHOBADRAFT_55352, RHOBADRAFT_47145, RHOBADRAFT_55771, RHOBADRAFT_54084, RHOBADRAFT_54388, RHOBADRAFT_53292, RHOBADRAFT_53506, RHOBADRAFT_52696, RHOBADRAFT_66287, RHOBADRAFT_52251, RHOBADRAFT_51766, RHOBADRAFT_52148, RHOBADRAFT_52131, RHOBADRAFT_42722, RHOBADRAFT_52102, RHOBADRAFT_50967, RHOBADRAFT_33298, RHOBADRAFT_51011, RHOBADRAFT_51376 -> Structural constituent of nuclear pore, and Transport of the SLBP independent Mature mRNA
RHOBADRAFT_54578, RHOBADRAFT_54687, RHOBADRAFT_54701, RHOBADRAFT_55352, RHOBADRAFT_47145, RHOBADRAFT_54084, RHOBADRAFT_54388, RHOBADRAFT_53506, RHOBADRAFT_52696, RHOBADRAFT_66287, RHOBADRAFT_52251, RHOBADRAFT_51766, RHOBADRAFT_52148, RHOBADRAFT_52131, RHOBADRAFT_52102, RHOBADRAFT_33298, RHOBADRAFT_51011 -> Structural constituent of nuclear pore
RHOBADRAFT_54578, RHOBADRAFT_54687, RHOBADRAFT_54701, RHOBADRAFT_47145, RHOBADRAFT_54084, RHOBADRAFT_52696, RHOBADRAFT_51766, RHOBADRAFT_52131, RHOBADRAFT_52102, RHOBADRAFT_33298, RHOBADRAFT_51011 -> Structural constituent of nuclear pore
RHOBADRAFT_54578, RHOBADRAFT_54084, RHOBADRAFT_52696, RHOBADRAFT_52131, RHOBADRAFT_52102 -> Nuclear pore outer ring, and Nup133 N terminal like
RHOBADRAFT_48765, RHOBADRAFT_54400, RHOBADRAFT_38314, RHOBADRAFT_52348, RHOBADRAFT_33227 -> SWI/SNF complex, and HSA domain
RHOBADRAFT_54687, RHOBADRAFT_54701, RHOBADRAFT_47145, RHOBADRAFT_51766, RHOBADRAFT_51011 -> Nuclear pore inner ring, and NLS-bearing protein import into nucleus
RHOBADRAFT_29596, RHOBADRAFT_56510, RHOBADRAFT_25845, RHOBADRAFT_64594, RHOBADRAFT_64340 -> Mixed, incl. Ran-binding domain, and Protein export from nucleus
RHOBADRAFT_56521, RHOBADRAFT_31946, RHOBADRAFT_49471, RHOBADRAFT_51763, RHOBADRAFT_50832 -> Importin-beta N-terminal domain
RHOBADRAFT_52863, RHOBADRAFT_53463, RHOBADRAFT_52519, RHOBADRAFT_51739, RHOBADRAFT_51360 -> Nuclear inner membrane, and Sds3-like
RHOBADRAFT_55422, RHOBADRAFT_66756, RHOBADRAFT_28465, RHOBADRAFT_55272, CLP1, RHOBADRAFT_55423, RHOBADRAFT_55238, RHOBADRAFT_55930, RHOBADRAFT_54147, RHOBADRAFT_27501, RHOBADRAFT_15125, RHOBADRAFT_44061, RHOBADRAFT_52727, RHOBADRAFT_8287, RHOBADRAFT_52288, RHOBADRAFT_53229, RHOBADRAFT_52470, RHOBADRAFT_65021, RHOBADRAFT_34277, RHOBADRAFT_51889, RHOBADRAFT_24085, RHOBADRAFT_50707, RHOBADRAFT_40785, RHOBADRAFT_50941, RHOBADRAFT_41231, RHOBADRAFT_10533 -> mRNA cleavage factor complex, and Zinc finger
RHOBADRAFT_66756, RHOBADRAFT_28465, CLP1, RHOBADRAFT_55423, RHOBADRAFT_55238, RHOBADRAFT_55930, RHOBADRAFT_27501, RHOBADRAFT_15125, RHOBADRAFT_44061, RHOBADRAFT_52727, RHOBADRAFT_8287, RHOBADRAFT_52288, RHOBADRAFT_53229, RHOBADRAFT_52470, RHOBADRAFT_65021, RHOBADRAFT_34277, RHOBADRAFT_51889, RHOBADRAFT_50707, RHOBADRAFT_40785, RHOBADRAFT_50941, RHOBADRAFT_10533 -> mRNA cleavage factor complex, and Zinc finger, CCCH-type superfamily
RHOBADRAFT_66756, RHOBADRAFT_28465, RHOBADRAFT_55238, RHOBADRAFT_55930, RHOBADRAFT_27501, RHOBADRAFT_15125, RHOBADRAFT_52727, RHOBADRAFT_53229, RHOBADRAFT_52470, RHOBADRAFT_65021, RHOBADRAFT_51889, RHOBADRAFT_10533 -> mRNA cleavage and polyadenylation specificity factor complex
RHOBADRAFT_66756, RHOBADRAFT_28465, RHOBADRAFT_55930, RHOBADRAFT_27501, RHOBADRAFT_52727, RHOBADRAFT_53229, RHOBADRAFT_52470 -> mRNA polyadenylation
CLP1, RHOBADRAFT_44061, RHOBADRAFT_8287, RHOBADRAFT_52288, RHOBADRAFT_34277 -> Processing of Intronless Pre-mRNAs
RHOBADRAFT_50004, RHOBADRAFT_53814, A0A194S4E8, RHOBADRAFT_53414, RHOBADRAFT_52162 -> Mixed, incl. Brahma complex, and DEK, C-terminal
RHOBADRAFT_48913, RHOBADRAFT_42601, RHOBADRAFT_64578, RHOBADRAFT_35048, RHOBADRAFT_33837, RHOBADRAFT_40953 -> PPIC-type PPIASE domain, and Peptidyl-threonine modification
RHOBADRAFT_55149, RHOBADRAFT_38299, RHOBADRAFT_16378, RHOBADRAFT_39550, RHOBADRAFT_54246, RHOBADRAFT_53787, RHOBADRAFT_53155, RHOBADRAFT_53019, RHOBADRAFT_12459, RHOBADRAFT_51236, RHOBADRAFT_50520, RHOBADRAFT_50814 -> Mixed, incl. TRAMP complex, and Protein of unknown function DUF604
RHOBADRAFT_55149, RHOBADRAFT_38299, RHOBADRAFT_16378, RHOBADRAFT_53155, RHOBADRAFT_12459, RHOBADRAFT_50520 -> TRAMP complex, and AAA domain
RHOBADRAFT_54246, RHOBADRAFT_53787, RHOBADRAFT_53019, RHOBADRAFT_51236, RHOBADRAFT_50814 -> Protein of unknown function DUF604, and Pre-mRNA-splicing factor Cwc2/Slt11
RHOBADRAFT_46091, RHOBADRAFT_22417, RHOBADRAFT_50286, RHOBADRAFT_55466, RHOBADRAFT_45643, RHOBADRAFT_36909, RHOBADRAFT_44459, RHOBADRAFT_54025, RHOBADRAFT_43078, RHOBADRAFT_52252, RHOBADRAFT_51848, RHOBADRAFT_52065, RHOBADRAFT_51988, RHOBADRAFT_41683, RHOBADRAFT_51505 -> RNAi effector complex, and Gene silencing by RNA
RHOBADRAFT_55466, RHOBADRAFT_45643, RHOBADRAFT_44459, RHOBADRAFT_54025, RHOBADRAFT_51848, RHOBADRAFT_52065, RHOBADRAFT_41683, RHOBADRAFT_51505 -> RNAi effector complex, and Nuclear-transcribed mRNA catabolic process, endonucleolytic cleavage-dependent decay
RHOBADRAFT_18939, RHOBADRAFT_2540, RHOBADRAFT_19268, RHOBADRAFT_55439, RHOBADRAFT_45848, RHOBADRAFT_54443, RHOBADRAFT_40156, RHOBADRAFT_55438, RHOBADRAFT_55060, RHOBADRAFT_56261, RHOBADRAFT_39117, RHOBADRAFT_55377, RHOBADRAFT_53997, RHOBADRAFT_66487, RHOBADRAFT_53943, RHOBADRAFT_53171, RHOBADRAFT_53208, RHOBADRAFT_36013, RHOBADRAFT_37377, RHOBADRAFT_14536, RHOBADRAFT_52996, RHOBADRAFT_52852, RHOBADRAFT_53152, RHOBADRAFT_13003, RHOBADRAFT_64755, RHOBADRAFT_13283, RHOBADRAFT_1962, RHOBADRAFT_42161, RHOBADRAFT_48087, RHOBADRAFT_51898, RHOBADRAFT_13954, RHOBADRAFT_35688, RHOBADRAFT_52159, RHOBADRAFT_11861, RHOBADRAFT_23878, RHOBADRAFT_41505, RHOBADRAFT_51353, RHOBADRAFT_41614, RHOBADRAFT_51232, RHOBADRAFT_33328 -> Mixed, incl. Homologous DNA Pairing and Strand Exchange, and DNA damage checkpoint signaling
RHOBADRAFT_2540, RHOBADRAFT_55439, RHOBADRAFT_45848, RHOBADRAFT_54443, RHOBADRAFT_40156, RHOBADRAFT_55438, RHOBADRAFT_55060, RHOBADRAFT_39117, RHOBADRAFT_55377, RHOBADRAFT_53997, RHOBADRAFT_66487, RHOBADRAFT_53943, RHOBADRAFT_53208, RHOBADRAFT_36013, RHOBADRAFT_37377, RHOBADRAFT_14536, RHOBADRAFT_52996, RHOBADRAFT_52852, RHOBADRAFT_53152, RHOBADRAFT_64755, RHOBADRAFT_13283, RHOBADRAFT_42161, RHOBADRAFT_48087, RHOBADRAFT_13954, RHOBADRAFT_35688, RHOBADRAFT_52159, RHOBADRAFT_11861, RHOBADRAFT_23878, RHOBADRAFT_41505, RHOBADRAFT_51353, RHOBADRAFT_41614, RHOBADRAFT_51232, RHOBADRAFT_33328 -> Homologous DNA Pairing and Strand Exchange, and DNA damage checkpoint signaling
RHOBADRAFT_55439, RHOBADRAFT_55438, RHOBADRAFT_55060, RHOBADRAFT_55377, RHOBADRAFT_53997, RHOBADRAFT_36013, RHOBADRAFT_37377, RHOBADRAFT_52852, RHOBADRAFT_53152, RHOBADRAFT_42161, RHOBADRAFT_48087, RHOBADRAFT_35688, RHOBADRAFT_11861, RHOBADRAFT_23878, RHOBADRAFT_51353, RHOBADRAFT_41614, RHOBADRAFT_33328 -> DNA damage checkpoint signaling, and Elg1 RFC-like complex
RHOBADRAFT_55439, RHOBADRAFT_55438, RHOBADRAFT_55377, RHOBADRAFT_53997, RHOBADRAFT_53152, RHOBADRAFT_42161, RHOBADRAFT_48087, RHOBADRAFT_35688, RHOBADRAFT_23878, RHOBADRAFT_51353 -> Rad17 RFC-like complex, and Checkpoint clamp complex
RHOBADRAFT_55377, RHOBADRAFT_48087, RHOBADRAFT_35688, RHOBADRAFT_23878, RHOBADRAFT_51353 -> Rad17 RFC-like complex
RHOBADRAFT_55060, RHOBADRAFT_36013, RHOBADRAFT_37377, RHOBADRAFT_52852, RHOBADRAFT_11861, RHOBADRAFT_41614, RHOBADRAFT_33328 -> The FATC domain is named after FRAP, ATM, TRRAP C-terminal (PMID:10782091). The solution structure of the FATC domain suggests it plays a role in redox-dependent structural and cellular stability (PMID:15772072)., and BRCT domain superfamily
RHOBADRAFT_2540, RHOBADRAFT_45848, RHOBADRAFT_54443, RHOBADRAFT_40156, RHOBADRAFT_39117, RHOBADRAFT_53943, RHOBADRAFT_53208, RHOBADRAFT_14536, RHOBADRAFT_52996, RHOBADRAFT_64755, RHOBADRAFT_13283, RHOBADRAFT_13954, RHOBADRAFT_52159, RHOBADRAFT_41505, RHOBADRAFT_51232 -> Homologous DNA Pairing and Strand Exchange, and DNA replication factor A complex
